Organism: Fluviispira sanaruensis. Proteins placed by automatic annotation (unreviewed entries).

Sub-pathway: (S)-dihydroorotate from bicarbonate
Step 1 of 3: carbamoyl-phosphate synthase (glutamine-hydrolyzing) (EC 6.3.5.5); glutaminase (EC 3.5.1.2). Genes: carA (JCM31447_27890, A0A4P2VXF5)
  hydrogencarbonate + L-glutamine + 2 ATP + H2O = carbamoyl phosphate + L-glutamate + 2 ADP + phosphate + 2 H(+) [RHEA:18633]
  L-glutamine + H2O = L-glutamate + NH4(+) [RHEA:15889]

Sub-pathway: UMP from orotate
Step 1 of 2: orotate phosphoribosyltransferase (EC 2.4.2.10). Genes: pyrE (JCM31447_19420, A0A4P2VLG7)
  orotidine 5'-phosphate + diphosphate = orotate + 5-phospho-alpha-D-ribose 1-diphosphate [RHEA:10380]
Step 2 of 2: orotidine-5'-phosphate decarboxylase (EC 4.1.1.23). Genes: JCM31447_11610 (A0A4P2VMM4)
  orotidine 5'-phosphate + H(+) = UMP + CO2 [RHEA:11596]

Pathway: UMP biosynthesis via de novo pathway (pyrimidine metabolism) in Fluviispira sanaruensis.
